A KEGG organism pathway
Organism: Amycolatopsis rhabdoformis (Prokaryotes > Bacteria > Actinomycetota > Amycolatopsis)
The steps and any description are KEGG's general ones. This genome's genes are matched to them by orthology.
Only part of this genome's gene assignments is listed here.

Reaction sequence 1 (genes listed for only part of it)
(1) 5-Phospho-alpha-D-ribose 1-diphosphate + L-Glutamine => 5-Phosphoribosylamine. 5-Phosphoribosylamine + Diphosphate + L-Glutamate <=> L-Glutamine + 5-Phospho-alpha-D-ribose 1-diphosphate + H2O (R01072, EC 2.4.2.14). Catalysed by amidophosphoribosyltransferase: purF (VSH64_35085).
(2) 5-Phosphoribosylamine => 5'-Phosphoribosylglycinamide. ATP + 5-Phosphoribosylamine + Glycine <=> ADP + Orthophosphate + 5'-Phosphoribosylglycinamide (R04144, EC 6.3.4.13). Catalysed by phosphoribosylamine---glycine ligase: purD (VSH64_35455).
(3) 5'-Phosphoribosylglycinamide => 5'-Phosphoribosyl-N-formylglycinamide. 10-Formyltetrahydrofolate + 5'-Phosphoribosylglycinamide <=> Tetrahydrofolate + 5'-Phosphoribosyl-N-formylglycinamide (R04325, EC 2.1.2.2). Catalysed by phosphoribosylglycinamide formyltransferase 1: purN (VSH64_41590).
(4) 5'-Phosphoribosyl-N-formylglycinamide => 2-(Formamido)-N1-(5'-phosphoribosyl)acetamidine. ATP + 5'-Phosphoribosyl-N-formylglycinamide + L-Glutamine + H2O <=> ADP + Orthophosphate + 2-(Formamido)-N1-(5'-phosphoribosyl)acetamidine + L-Glutamate (R04463, EC 6.3.5.3). Catalysed by phosphoribosylformylglycinamidine synthase subunit PurS: purS (VSH64_35175); phosphoribosylformylglycinamidine synthase subunit PurQ / glutaminase: purQ (VSH64_35170); phosphoribosylformylglycinamidine synthase subunit PurL: purL (VSH64_35135).
(5) 2-(Formamido)-N1-(5'-phosphoribosyl)acetamidine => Aminoimidazole ribotide. ATP + 2-(Formamido)-N1-(5'-phosphoribosyl)acetamidine <=> ADP + Orthophosphate + Aminoimidazole ribotide (R04208, EC 6.3.3.1). Catalysed by phosphoribosylformylglycinamidine cyclo-ligase: purM (VSH64_35080).
(6) Aminoimidazole ribotide => 5-Carboxyamino-1-(5-phospho-D-ribosyl)imidazole. Reaction R07404.
(7) 5-Carboxyamino-1-(5-phospho-D-ribosyl)imidazole <=> 1-(5-Phospho-D-ribosyl)-5-amino-4-imidazolecarboxylate (R07405, EC 5.4.99.18). Catalysed by 5-(carboxyamino)imidazole ribonucleotide mutase: purE (VSH64_42505).
(8) 1-(5-Phospho-D-ribosyl)-5-amino-4-imidazolecarboxylate <=> 1-(5'-Phosphoribosyl)-5-amino-4-(N-succinocarboxamide)-imidazole. Reaction R04591.
(9) 1-(5'-Phosphoribosyl)-5-amino-4-(N-succinocarboxamide)-imidazole <=> 1-(5'-Phosphoribosyl)-5-amino-4-imidazolecarboxamide. 1-(5'-Phosphoribosyl)-5-amino-4-(N-succinocarboxamide)-imidazole <=> Fumarate + 1-(5'-Phosphoribosyl)-5-amino-4-imidazolecarboxamide (R04559, EC 4.3.2.2). Catalysed by adenylosuccinate lyase: purB (VSH64_35270).
(10) 1-(5'-Phosphoribosyl)-5-amino-4-imidazolecarboxamide => 1-(5'-Phosphoribosyl)-5-formamido-4-imidazolecarboxamide. 10-Formyltetrahydrofolate + 1-(5'-Phosphoribosyl)-5-amino-4-imidazolecarboxamide <=> Tetrahydrofolate + 1-(5'-Phosphoribosyl)-5-formamido-4-imidazolecarboxamide (R04560, EC 2.1.2.3). Catalysed by phosphoribosylaminoimidazolecarboxamide formyltransferase / IMP cyclohydrolase: purH (VSH64_41595).
(11) 1-(5'-Phosphoribosyl)-5-formamido-4-imidazolecarboxamide <=> IMP. IMP + H2O <=> 1-(5'-Phosphoribosyl)-5-formamido-4-imidazolecarboxamide (R01127, EC 3.5.4.10). Catalysed by phosphoribosylaminoimidazolecarboxamide formyltransferase / IMP cyclohydrolase: purH.

Reaction sequence 2
(1) Xanthine => Urate. Xanthine + NAD+ + H2O <=> Urate + NADH + H+ (R02103, EC 1.17.1.4). Catalysed by xanthine dehydrogenase YagT iron-sulfur-binding subunit: VSH64_44950.
(2) Urate => 5-Hydroxyisourate. Urate + Oxygen + H2O <=> 5-Hydroxyisourate + Hydrogen peroxide (R02106, EC 1.7.3.3). Catalysed by urate oxidase: pucL (VSH64_27330), pucL (VSH64_47560).
(3) 5-Hydroxyisourate => 5-Hydroxy-2-oxo-4-ureido-2,5-dihydro-1H-imidazole-5-carboxylate. 5-Hydroxyisourate + H2O <=> 5-Hydroxy-2-oxo-4-ureido-2,5-dihydro-1H-imidazole-5-carboxylate (R06601, EC 3.5.2.17). Catalysed by 5-hydroxyisourate hydrolase: uraH (VSH64_47565).
(4) 5-Hydroxy-2-oxo-4-ureido-2,5-dihydro-1H-imidazole-5-carboxylate => (S)-Allantoin. 5-Hydroxy-2-oxo-4-ureido-2,5-dihydro-1H-imidazole-5-carboxylate <=> (S)-Allantoin + CO2 (R06604, EC 4.1.1.97). Catalysed by 2-oxo-4-hydroxy-4-carboxy-5-ureidoimidazoline decarboxylase: uraD (VSH64_47570).
(5) (S)-Allantoin <=> Allantoate. (S)-Allantoin + H2O <=> Allantoate (R02425, EC 3.5.2.5). Catalysed by allantoinase: allB (VSH64_47580).
(6) Allantoate <=> Urea. Allantoate + H2O <=> (S)-Ureidoglycolate + Urea (R02422, EC 3.5.3.4). Catalysed by allantoicase: alc (VSH64_47585).

Reaction sequence 3 (genes listed for only part of it)
(1) IMP => N6-(1,2-Dicarboxyethyl)-AMP. Reaction R01135.
(2) N6-(1,2-Dicarboxyethyl)-AMP => AMP. N6-(1,2-Dicarboxyethyl)-AMP <=> Fumarate + AMP (R01083, EC 4.3.2.2). Catalysed by adenylosuccinate lyase: purB.
(3) AMP <=> ADP. Reaction R00127 or R00333.
(4) ADP <=> ATP. ATP + NDP <=> ADP + Nucleoside triphosphate (R00331, EC 2.7.4.6). Catalysed by nucleoside-diphosphate kinase: ndk (VSH64_23040).

Reaction sequence 4 (genes listed for only part of it)
(1) AMP => IMP. Reaction R00181.
(2) IMP => Inosine. IMP + H2O <=> Inosine + Orthophosphate (R01126, EC 3.1.3.5). Catalysed by 5'-nucleotidase: VSH64_32425; 5'/3'-nucleotidase: VSH64_19660.
(3) From the substrate of step 1: AMP => Adenosine. AMP + H2O <=> Adenosine + Orthophosphate (R00183, EC 3.1.3.5). Catalysed by 5'-nucleotidase: VSH64_32425; 5'/3'-nucleotidase: VSH64_19660.
(4) Adenosine => Inosine. Adenosine + H2O <=> Inosine + Ammonia (R01560, EC 3.5.4.4). Catalysed by purine-nucleoside/S-methyl-5'-thioadenosine phosphorylase / adenosine deaminase: pgeF (VSH64_20075).
(5) Inosine <=> Hypoxanthine. Inosine + Orthophosphate <=> Hypoxanthine + alpha-D-Ribose 1-phosphate (R01863, EC 2.4.2.1). Catalysed by purine-nucleoside/S-methyl-5'-thioadenosine phosphorylase / adenosine deaminase: pgeF.
(6) Hypoxanthine => Xanthine. Hypoxanthine + NAD+ + H2O <=> Xanthine + NADH + H+ (R01768, EC 1.17.1.4). Catalysed by xanthine dehydrogenase YagT iron-sulfur-binding subunit: VSH64_44950.
(7) Xanthine => Urate. Reaction R02103 (VSH64_44950), as in step 1 of reaction sequence 2.

Reaction sequence 5 (genes listed for only part of it)
(1) IMP => Xanthosine 5'-phosphate. Reaction R01130.
(2) Xanthosine 5'-phosphate => GMP. ATP + Xanthosine 5'-phosphate + Ammonia <=> AMP + Diphosphate + GMP (R01230, EC 6.3.5.2). Catalysed by GMP synthase (glutamine-hydrolysing): guaA (VSH64_41485). Alternatively: ATP + Xanthosine 5'-phosphate + L-Glutamine + H2O <=> AMP + Diphosphate + GMP + L-Glutamate (R01231, EC 6.3.5.2). Catalysed by GMP synthase (glutamine-hydrolysing): guaA.
(3) GMP <=> GDP. Reaction R00332.
(4) GDP <=> GTP. ATP + GDP <=> ADP + GTP (R00330, EC 2.7.4.6). Catalysed by nucleoside-diphosphate kinase: ndk.

Reaction sequence 6 (genes listed for only part of it)
(1) GMP => Guanosine. GMP + H2O <=> Guanosine + Orthophosphate (R01227, EC 3.1.3.5). Catalysed by 5'-nucleotidase: VSH64_32425; 5'/3'-nucleotidase: VSH64_19660.
(2) Guanosine <=> Guanine. Guanosine + Orthophosphate <=> Guanine + alpha-D-Ribose 1-phosphate (R02147, EC 2.4.2.1). Catalysed by purine-nucleoside/S-methyl-5'-thioadenosine phosphorylase / adenosine deaminase: pgeF.
(3) Guanine => Xanthine. Reaction R01676.
(4) Xanthine => Urate. Reaction R02103 (VSH64_44950), as in step 1 of reaction sequence 2.

Further reactions
Adenine => Hypoxanthine. Adenine + H2O <=> Hypoxanthine + Ammonia (R01244, EC 3.5.4.2). Catalysed by adenine deaminase: add (VSH64_23445).
Hypoxanthine => IMP. IMP + Diphosphate <=> Hypoxanthine + 5-Phospho-alpha-D-ribose 1-diphosphate (R01132, EC 2.4.2.8). Catalysed by hypoxanthine phosphoribosyltransferase: hpt (VSH64_33565).
dADP <=> dATP. ATP + dADP <=> ADP + dATP (R01137, EC 2.7.4.6). Catalysed by nucleoside-diphosphate kinase: ndk.
dAMP <=> Deoxyadenosine. dAMP + H2O <=> Deoxyadenosine + Orthophosphate (R02088, EC 3.1.3.5). Catalysed by 5'-nucleotidase: VSH64_32425; 5'/3'-nucleotidase: VSH64_19660.
Adenosine <=> Adenine. Adenosine + Orthophosphate <=> Adenine + alpha-D-Ribose 1-phosphate (R01561, EC 2.4.2.1). Catalysed by purine-nucleoside/S-methyl-5'-thioadenosine phosphorylase / adenosine deaminase: pgeF.
Xanthine => Xanthosine 5'-phosphate. Xanthosine 5'-phosphate + Diphosphate <=> Xanthine + 5-Phospho-alpha-D-ribose 1-diphosphate (R02142, EC 2.4.2.8). Catalysed by hypoxanthine phosphoribosyltransferase: hpt.
Xanthosine 5'-phosphate => Xanthosine. Xanthosine 5'-phosphate + H2O <=> Xanthosine + Orthophosphate (R02719, EC 3.1.3.5). Catalysed by 5'-nucleotidase: VSH64_32425; 5'/3'-nucleotidase: VSH64_19660.
(S)-Allantoin <=> (R)(-)-Allantoin (R03925, EC 5.1.99.3). Catalysed by allantoin racemase: VSH64_17580.
Urea => HCO3- + Ammonia. Urea + 2 H2O <=> HCO3- + 2 Ammonia (R13420, EC 3.5.1.5). Catalysed by urease subunit beta: VSH64_32210.
ADP => P1,P4-Bis(5'-adenosyl)tetraphosphate. ADP + ATP <=> Orthophosphate + P1,P4-Bis(5'-adenosyl)tetraphosphate (R00126, EC 2.7.7.53). Catalysed by ATP adenylyltransferase: VSH64_15535.
Guanine => GMP. GMP + Diphosphate <=> Guanine + 5-Phospho-alpha-D-ribose 1-diphosphate (R01229, EC 2.4.2.8). Catalysed by hypoxanthine phosphoribosyltransferase: hpt.
dGDP <=> dGTP. ATP + dGDP <=> ADP + dGTP (R01857, EC 2.7.4.6). Catalysed by nucleoside-diphosphate kinase: ndk.
dGTP => dGMP. dGTP + H2O <=> dGMP + Diphosphate (R01855, EC 3.6.1.-). Catalysed by XTP/dITP diphosphohydrolase: rdgB (VSH64_27910).
dGMP <=> Deoxyguanosine. dGMP + H2O <=> Deoxyguanosine + Orthophosphate (R01968, EC 3.1.3.5). Catalysed by 5'-nucleotidase: VSH64_32425; 5'/3'-nucleotidase: VSH64_19660.
N6-Succino-2-amino-2'-deoxyadenylate => dZMP. N6-Succino-2-amino-2'-deoxyadenylate <=> dZMP + Fumarate (R12851, EC 4.3.2.2). Catalysed by adenylosuccinate lyase: purB.
dZDP => dZTP. dZDP + ATP <=> dZTP + ADP (R12853, EC 2.7.4.6). Catalysed by nucleoside-diphosphate kinase: ndk.
IDP <=> ITP. ATP + IDP <=> ADP + ITP (R00722, EC 2.7.4.6). Catalysed by nucleoside-diphosphate kinase: ndk.
ITP => IMP. ITP + H2O <=> IMP + Diphosphate (R00720, EC 3.6.1.66). Catalysed by XTP/dITP diphosphohydrolase: rdgB.
XTP => Xanthosine 5'-phosphate. XTP + H2O <=> Xanthosine 5'-phosphate + Diphosphate (R02720, EC 3.6.1.66). Catalysed by XTP/dITP diphosphohydrolase: rdgB.
dIDP <=> dITP. ATP + dIDP <=> ADP + dITP (R03530, EC 2.7.4.6). Catalysed by nucleoside-diphosphate kinase: ndk.
dITP => 2'-Deoxyinosine 5'-phosphate. dITP + H2O <=> 2'-Deoxyinosine 5'-phosphate + Diphosphate (R03531, EC 3.6.1.66). Catalysed by XTP/dITP diphosphohydrolase: rdgB.
3'-AMP => Adenosine. 3'-AMP + H2O <=> Adenosine + Orthophosphate (R01562, EC 3.1.3.6). Catalysed by 5'/3'-nucleotidase: VSH64_19660.
Guanosine 3'-phosphate => Guanosine. Guanosine 3'-phosphate + H2O <=> Guanosine + Orthophosphate (R02148, EC 3.1.3.6). Catalysed by 5'/3'-nucleotidase: VSH64_19660.
Sulfate => Adenylyl sulfate. ATP + Sulfate <=> Diphosphate + Adenylyl sulfate (R00529, EC 2.7.7.4). Catalysed by sulfate adenylyltransferase subunit 2: cysD (VSH64_22710).
Adenylyl sulfate => P1,P4-Bis(5'-adenosyl)tetraphosphate. Adenylyl sulfate + ATP <=> Sulfate + P1,P4-Bis(5'-adenosyl)tetraphosphate (R01618, EC 2.7.7.53). Catalysed by ATP adenylyltransferase: VSH64_15535.

The pathway described above: Purine metabolism - Amycolatopsis rhabdoformis
KEGG pathway arhd00230
Class: Metabolism > Nucleotide metabolism

Modules complete in this genome
De novo purine biosynthesis, PRPP + glutamine => IMP (M00048)
Adenine ribonucleotide biosynthesis, IMP => ADP,ATP (M00049)
Purine degradation, xanthine => urea (M00546)
